A KEGG organism pathway
Organism: Neobacillus drentensis (Prokaryotes > Bacteria > Bacilli > Neobacillus)
The steps and any description are KEGG's general ones. This genome's genes are matched to them by orthology.

Genes:
* secDF (L1999_22300): protein translocase subunit SecDF [K12257]
* secE (L1999_00605): preprotein translocase subunit SecE [K03073]
* secG (L1999_25390): preprotein translocase subunit SecG [K03075]
* secY (L1999_00780): preprotein translocase subunit SecY [K03076]
* yajC (L1999_22325): preprotein translocase subunit YajC [K03210]
* yidC (L1999_19410): membrane protein insertase YidC [K03217]
* spoIIIJ (L1999_29510): YidC family membrane integrase SpoIIIJ [K03217]
* secA (L1999_25905): preprotein translocase subunit SecA [K03070; EC 7.4.2.8]
* ftsY (L1999_08550): signal recognition particle-docking protein FtsY [K03110]
* ffh (L1999_08560): signal recognition particle protein [K03106; EC 3.6.5.4]
* L1999_11510: twin-arginine translocase TatA/TatE family subunit [K03116]
* L1999_19790: twin-arginine translocase TatA/TatE family subunit [K03116]
* tatA (L1999_27205): twin-arginine translocase TatA/TatE family subunit [K03116]
* tatC (L1999_15030): twin-arginine translocase subunit TatC [K03118]
* tatC (L1999_19785): twin-arginine translocase subunit TatC [K03118]
* tatC (L1999_27210): twin-arginine translocase subunit TatC [K03118]

The pathway described above: Bacterial secretion system - Neobacillus drentensis
KEGG pathway ndt03070
Class: Environmental Information Processing > Membrane transport

Gram-negative bacteria secrete a wide range of proteins whose functions include biogenesis of organelles, such as pilli and flagella, nutrient acquisition, virulence, and efflux of drugs and other toxins. Six distinct secretion systems have been shown to mediate protein export through the inner and outer membranes of Gram-negative bacteria. These pathways are highly conserved throughout the Gram-negative bacterial species. In Gram-positive bacteria, secreted proteins are commonly translocated across the single membrane by the Sec pathway or the two-arginine (Tat) pathway.
